L-valine degradation in Paramesorhizobium salinisoli

Class: Amino-acid degradation. Proteins placed by automatic annotation (unreviewed entries).

Member: 3-hydroxyisobutyrate dehydrogenase (EC 1.1.1.31). Genes: mmsB (DUT91_00775, A0A368KBC6)
  3-hydroxy-2-methylpropanoate + NAD(+) = 2-methyl-3-oxopropanoate + NADH + H(+) [RHEA:17681]
